Efferocytosis - Atta colombica
KEGG pathway acoc04148
Organism: Atta colombica (Eukaryotes > Animals > Insects > Hymenoptera)
The steps and any description are KEGG's general ones. This genome's genes are matched to them by orthology.
Only part of this genome's gene assignments is listed here.
Class: Cellular Processes > Transport and catabolism

Interactions and regulation (reference wiring, genes placed by orthology)
  Key: -> activation, -| inhibition, => induced expression, =| repressed expression, --- binding, -+- dissociation, ..> indirect effect, -/- lost interaction, ... state change.
  108687781 [ANO4] ... Phosphatidylserine
  ATP8A/108694256 [ATP11] --- CDC50
  ATP8A/108694256 [ATP11] ... Phosphatidylserine
  Prostaglandin E2 -> 108686736 [PTGER4]
  108686736 [PTGER4] -> CrebB (indirect effect)
  drpr --- 108684404 [GULP1]
  108684404 [GULP1] -> Mtl
  hop phosphorylates rl
  Dsor1 phosphorylates rl
  rl => SERCA (indirect effect)
  SERCA -| CaMKII (indirect effect)
  CaMKII phosphorylates 108687307 [P38]
  108687307 [P38] phosphorylates MAPk-Ak2
  Crk -> mbc (binding/association)
  mbc -> Mtl
  Ced-12 --- mbc
  Rab5 --- Vps8 group (Vps8, Vps11, Vps16A, dor, car)
  Mkp3 -| rl
  NAD+ -> Sirt1
  Sirt1 -> exd
  Vps11 group (Vps11, Vps16A, dor, car, Vps39, lt) --- Rab7

Genes
  RFeSP (108687822): cytochrome b-c1 complex subunit Rieske, mitochondrial [K00411; EC 7.1.1.8]
  108684473: lipase 3-like [K01052; EC 3.1.1.13]
  108688285: lipase 3-like [K01052; EC 3.1.1.13]
  108690590: lipase 3-like [K01052; EC 3.1.1.13]
  108692873: lipase 3-like [K01052; EC 3.1.1.13]
  108693728: lipase 3-like [K01052; EC 3.1.1.13]
  arg (108692526): arginase, hepatic [K01476; EC 3.5.3.1]
  108684257: ornithine decarboxylase 1-like [K01581; EC 4.1.1.17]
  108691539: ornithine decarboxylase 2-like [K01581; EC 4.1.1.17]
  108693523: ornithine decarboxylase-like [K01581; EC 4.1.1.17]
  108686736: prostaglandin E receptor 4 [K04261]
  Dsor1 (108690272): dual specificity mitogen-activated protein kinase kinase dSOR1 [K04368; EC 2.7.12.2]
  rl (108692870): mitogen-activated protein kinase 1 [K04371; EC 2.7.11.24]
  Mtl (108685382): ras-related C3 botulinum toxin substrate 1 [K04392]
  108692452: caspase-1-like [K04397; EC 3.4.22.60]
  108693570: caspase-1-like [K04397; EC 3.4.22.60]
  Crk (108685426): C-crk adapter molecule crk [K04438]
  108687307: mitogen-activated protein kinase 14B-like isoform X1 [K04441; EC 2.7.11.24]
  MAPk-Ak2 (108686997): MAP kinase-activated protein kinase 2 isoform X1 [K04443; EC 2.7.11.1]
  hop (108688934): tyrosine-protein kinase hopscotch-like isoform X1 [K04447; EC 2.7.10.2]
  Mkp3 (108688361): dual specificity protein phosphatase Mpk3 [K04459; EC 3.1.3.16, 3.1.3.48]
  CaMKII (108691965): calcium/calmodulin-dependent protein kinase type II alpha chain isoform X1 [K04515; EC 2.7.11.17]
  Sk2 (108694616): sphingosine kinase 2 [K04718; EC 2.7.1.91]
  Fak (108688156): focal adhesion kinase 1 [K05725; EC 2.7.10.2]
  SERCA (108693568): calcium-transporting ATPase sarcoplasmic/endoplasmic reticulum type isoform X1 [K05853; EC 7.2.2.10]
  CrebB (108694419): cyclic AMP-responsive element-binding protein 1 [K05870]
  Tace (108687196): ADAM 17-like protease isoform X1 [K06059; EC 3.4.24.86]
  108684146: group XV phospholipase A2-like [K06129; EC 3.1.1.5]
  kuz (108689112): disintegrin and metalloproteinase domain-containing protein 10 isoform X1 [K06704; EC 3.4.24.81]
  108694876: disintegrin and metalloproteinase domain-containing protein 10 [K06704; EC 3.4.24.81]
  108686431: tyrosine-protein phosphatase corkscrew-like isoform X1 [K07293; EC 3.1.3.48]
  Rab14 (108693624): Ras-related protein Rab-14 [K07881]
  Rab5 (108691058): Ras-related protein Rab-5B [K07888]
  Rab7 (108687143): Ras-related protein Rab-7A [K07897; EC 3.6.5.2]
  Calr (108684837): calreticulin [K08057]
  sima (108692612): hypoxia-inducible factor 1 alpha [K08268]
  whd (108686063): carnitine O-palmitoyltransferase 1, muscle isoform isoform X1 [K08765; EC 2.3.1.21]
  tgo (108684989): aryl hydrocarbon receptor nuclear translocator [K09097]
  exd (108694420): pre-B-cell leukemia transcription factor 1 [K09355]
  Sirt1 (108692012): NAD-dependent protein deacetylase sirtuin-1 [K11411; EC 2.3.1.286]
  Ced-12 (108691923): engulfment and cell motility protein 1 [K12366]
  mbc (108689031): dedicator of cytokinesis protein 1 [K13708]
  ATP8A (108689930): probable phospholipid-transporting ATPase IA isoform X1 [K14802; EC 7.6.2.1]
  iPLA2-VIA (108693142): calcium-independent phospholipase A2 [K16343; EC 3.1.1.4]
  108687781: anoctamin-4 [K19499]
  Vps8 (108694101): vacuolar protein sorting-associated protein 8 [K20178]
  Vps11 (108692354): vacuolar protein sorting-associated protein 11 [K20179]
  Vps16A (108692494): vacuolar protein sorting-associated protein 16 [K20180]
  dor (108686440): vacuolar protein sorting-associated protein 18 [K20181]
  car (108684590): vacuolar protein sorting-associated protein 33A [K20182]
  Vps39 (108687350): Vam6/Vps39-like protein vacuolar protein sorting-associated protein 39 [K20183]
  lt (108686625): vacuolar protein sorting-associated protein 41 [K20184]
  108684404: PTB domain-containing engulfment adapter protein 1 [K23285]
  drpr (108688143): multiple epidermal growth factor-like domains protein 10/11 [K24068]
  108694256: probable phospholipid-transporting ATPase IF [K26934; EC 7.6.2.1]
  CDC50 (108684653): cell cycle control protein 50 [K26935]
